MapMan bin: Protein biosynthesis > translation initiation > Pre-Initiation Complex (PIC) module > eIF2 Met-tRNA binding factor activity > eIF2-alpha kinase (GCN2)
Species: Solanum lycopersicum
Database: MapMan bin assignment (PLAZA 5.0)
Identifier: 17.4.1.2.5
Parent bin: Protein biosynthesis > translation initiation > Pre-Initiation Complex (PIC) module > eIF2 Met-tRNA binding factor activity

Genes assigned to this bin (1):
- Solyc11g044960.3
